EMBL GEMs Pantoea ananatis LMG 20103: Valine, leucine, and isoleucine metabolism
Organism: Pantoea ananatis LMG 20103
16 reactions and 23 genes.
The model file names no subsystems; reactions are grouped by the subsystem or pathway that their identifiers have in BiGG, VMH, KEGG or MetaCyc, so a group may be only a fragment of its pathway.

1. Dihydroxy-acid dehydratase (2,3-dihydroxy-3-methylbutanoate) (DHAD1), EC 4.2.1.9
   (R)-2,3-Dihydroxy-3-methylbutanoate -> 3-Methyl-2-oxobutanoate + H2O  (cytosol)
   Genes: WP_013025471.1 or WP_014604778.1

2. 2-isopropylmalate synthase (IPPS), EC 2.3.3.13
   3-Methyl-2-oxobutanoate + Acetyl-CoA + H2O -> 3-Carboxy-3-hydroxy-4-methylpentanoate + Coenzyme A + H+  (cytosol)
   Genes: WP_013027159.1 or WP_014605876.1 or WP_014606593.1

3. 2-isopropylmalate hydratase (IPPMIb), EC 4.2.1.33
   2-Isopropylmaleate + H2O <-> 3-Carboxy-3-hydroxy-4-methylpentanoate  (cytosol)
   Genes: (WP_013024597.1 and WP_014606594.1) or (WP_013027157.1 and WP_013027158.1)

4. Valine transaminase (VALTA), EC 2.6.1.6
   2-Oxoglutarate + L-Valine <-> 3-Methyl-2-oxobutanoate + L-Glutamate  (cytosol)
   Genes: WP_013027664.1

5. Valine-pyruvate aminotransferase (VPAMTr), EC 2.6.1.66
   3-Methyl-2-oxobutanoate + L-Alanine -> Pyruvate + L-Valine  (cytosol)
   Genes: WP_013023986.1 or WP_014606279.1

6. 2-aceto-2-hydroxybutanoate synthase (ACHBS), EC 2.2.1.6
   2-Oxobutanoate + H+ + Pyruvate -> (S)-2-Aceto-2-hydroxybutanoate + CO2  (cytosol)
   Genes: WP_013027802.1 or (WP_013027665.1 and WP_014594867.1) or (WP_014592909.1 and WP_014606592.1)

7. Ketol-acid reductoisomerase (2-Acetolactate) (KARA2), EC 1.1.1.86
   (S)-2-Aceto-2-hydroxybutanoate + H+ + Nicotinamide adenine dinucleotide phosphate - reduced <-> (R)-2,3-Dihydroxy-3-methylpentanoate + Nicotinamide adenine dinucleotide phosphate  (cytosol)
   Genes: WP_013027660.1

8. Dihydroxy-acid dehydratase (2,3-dihydroxy-3-methylpentanoate) (DHAD2), EC 4.2.1.9
   (R)-2,3-Dihydroxy-3-methylpentanoate -> (S)-3-Methyl-2-oxopentanoate + H2O  (cytosol)
   Genes: WP_013025471.1 or WP_014604778.1

9. Isoleucine transaminase (ILETA), EC 2.6.1.42
   2-Oxoglutarate + L-Isoleucine <-> (S)-3-Methyl-2-oxopentanoate + L-Glutamate  (cytosol)
   Genes: WP_013027664.1

10. Leucine transaminase (irreversible) (LEUTAi), EC 2.6.1.67
   4-Methyl-2-oxopentanoate + L-Glutamate -> 2-Oxoglutarate + L-Leucine  (cytosol)
   Genes: WP_013027664.1 or WP_014595064.1

11. Acetolactate synthase (ACLS), EC 2.2.1.6
   H+ + 2 Pyruvate -> (S)-2-Acetolactate + CO2  (cytosol)
   Genes: WP_013027802.1 or (WP_013027665.1 and WP_014594867.1) or (WP_014592909.1 and WP_014606592.1)

12. Ketol-acid reductoisomerase (2,3-dihydroxy-3-methylbutanoate) (KARA1), EC 1.1.1.86
   (R)-2,3-Dihydroxy-3-methylbutanoate + Nicotinamide adenine dinucleotide phosphate <-> (S)-2-Acetolactate + H+ + Nicotinamide adenine dinucleotide phosphate - reduced  (cytosol)
   Genes: WP_013027660.1

13. 3-isopropylmalate dehydrogenase (IPMD), EC 1.1.1.85
   3-Carboxy-2-hydroxy-4-methylpentanoate + Nicotinamide adenine dinucleotide -> 3-Carboxy-4-methyl-2-oxopentanoate + H+ + Nicotinamide adenine dinucleotide - reduced  (cytosol)
   Genes: WP_013024599.1

14. 2-Oxo-4-methyl-3-carboxypentanoate decarboxylation (OMCDC), EC 1.1.1.85
   3-Carboxy-4-methyl-2-oxopentanoate + H+ -> 4-Methyl-2-oxopentanoate + CO2  (cytosol)
   Genes: WP_013024599.1 (can also be spontaneous)

15. 3-isopropylmalate dehydratase (IPPMIa), EC 4.2.1.33
   3-Carboxy-2-hydroxy-4-methylpentanoate <-> 2-Isopropylmaleate + H2O  (cytosol)
   Genes: (WP_013024597.1 and WP_014606594.1) or (WP_013027157.1 and WP_013027158.1)

16. L-threonine deaminase (THRD_L), EC 4.3.1.19
   L-Threonine -> 2-Oxobutanoate + Ammonium  (cytosol)
   Genes: WP_013024776.1 or WP_013027340.1 or WP_014604779.1

Genes: WP_013027802.1, WP_013027665.1, WP_014594867.1, WP_014592909.1, WP_014606592.1, WP_013025471.1, WP_014604778.1, WP_013027664.1, WP_013024599.1, WP_013024597.1, WP_014606594.1, WP_013027157.1, WP_013027158.1, WP_013027159.1, WP_014605876.1, WP_014606593.1, WP_013027660.1, WP_014595064.1, WP_013024776.1, WP_013027340.1, WP_014604779.1, WP_013023986.1, WP_014606279.1